Regulon: AALP_AA3G002100 targets
Species: Arabis alpina
Database: PlantRegMap
Method: promoter scan with the factor's binding motif, no further support

Genes with the motif in their promoter (219):
AALP_AA1G006400, AALP_AA1G020700, AALP_AA1G027700, AALP_AA1G041500, AALP_AA1G052400, AALP_AA1G054700, AALP_AA1G065600, AALP_AA1G084400, AALP_AA1G164900, AALP_AA1G177000, AALP_AA1G216900, AALP_AA1G223700, AALP_AA1G241300, AALP_AA1G254000, AALP_AA1G266800, AALP_AA1G278500, AALP_AA1G288700, AALP_AA1G293000, AALP_AA1G296600, AALP_AA1G298800, AALP_AA1G301600, AALP_AA1G305000, AALP_AA1G331300, AALP_AA1G340400, AALP_AA2G037100,
AALP_AA2G038300, AALP_AA2G052700, AALP_AA2G056000, AALP_AA2G062300, AALP_AA2G066900, AALP_AA2G084500, AALP_AA2G090200, AALP_AA2G090600, AALP_AA2G105300, AALP_AA2G123700, AALP_AA2G132400, AALP_AA2G141000, AALP_AA2G152500, AALP_AA2G172500, AALP_AA2G175300, AALP_AA2G177000, AALP_AA2G196700, AALP_AA2G207900, AALP_AA2G219600, AALP_AA2G228300, AALP_AA2G230700, AALP_AA2G243200, AALP_AA2G244100, AALP_AA2G246900, AALP_AA2G262100,
AALP_AA2G262200, AALP_AA3G014900, AALP_AA3G032300, AALP_AA3G045600, AALP_AA3G055900, AALP_AA3G058000, AALP_AA3G060000, AALP_AA3G077300, AALP_AA3G112600, AALP_AA3G113800, AALP_AA3G139200, AALP_AA3G160900, AALP_AA3G200600, AALP_AA3G200700, AALP_AA3G224300, AALP_AA3G233100, AALP_AA3G236700, AALP_AA3G246700, AALP_AA3G248900, AALP_AA3G259500, AALP_AA3G271200, AALP_AA3G300200, AALP_AA3G303700, AALP_AA3G314400, AALP_AA3G322200,
AALP_AA3G322900, AALP_AA3G331800, AALP_AA3G335100, AALP_AA3G361400, AALP_AA4G004300, AALP_AA4G009600, AALP_AA4G021100, AALP_AA4G021700, AALP_AA4G025800, AALP_AA4G026500, AALP_AA4G040600, AALP_AA4G044900, AALP_AA4G055400, AALP_AA4G066000, AALP_AA4G084700, AALP_AA4G114400, AALP_AA4G115600, AALP_AA4G115900, AALP_AA4G132700, AALP_AA4G142400, AALP_AA4G153600, AALP_AA4G209500, AALP_AA4G210700, AALP_AA4G223900, AALP_AA4G249800,
AALP_AA4G251400, AALP_AA4G257400, AALP_AA4G266900, AALP_AA4G267000, AALP_AA5G013900, AALP_AA5G023400, AALP_AA5G048100, AALP_AA5G051100, AALP_AA5G058800, AALP_AA5G069100, AALP_AA5G090300, AALP_AA5G140600, AALP_AA5G147900, AALP_AA5G152300, AALP_AA5G167300, AALP_AA5G178700, AALP_AA5G225600, AALP_AA5G252100, AALP_AA5G252200, AALP_AA5G268500, AALP_AA5G268600, AALP_AA5G269500, AALP_AA5G271100, AALP_AA5G277400, AALP_AA5G284000,
AALP_AA5G288200, AALP_AA6G002200, AALP_AA6G012000, AALP_AA6G017200, AALP_AA6G022000, AALP_AA6G038900, AALP_AA6G066700, AALP_AA6G070000, AALP_AA6G073800, AALP_AA6G128400, AALP_AA6G138700, AALP_AA6G145900, AALP_AA6G209200, AALP_AA6G209300, AALP_AA6G216000, AALP_AA6G216300, AALP_AA6G251200, AALP_AA6G302600, AALP_AA6G344600, AALP_AA7G000700, AALP_AA7G014500, AALP_AA7G039100, AALP_AA7G058600, AALP_AA7G080000, AALP_AA7G094900,
AALP_AA7G107700, AALP_AA7G127000, AALP_AA7G141500, AALP_AA7G180600, AALP_AA7G183800, AALP_AA7G190400, AALP_AA7G202700, AALP_AA7G205300, AALP_AA7G210800, AALP_AA7G235700, AALP_AA7G243900, AALP_AA7G256500, AALP_AA8G012300, AALP_AA8G021000, AALP_AA8G025400, AALP_AA8G029600, AALP_AA8G105600, AALP_AA8G113600, AALP_AA8G116700, AALP_AA8G132700, AALP_AA8G135300, AALP_AA8G149600, AALP_AA8G182300, AALP_AA8G208200, AALP_AA8G226100,
AALP_AA8G229200, AALP_AA8G253400, AALP_AA8G265100, AALP_AA8G276600, AALP_AA8G279300, AALP_AA8G301200, AALP_AA8G303900, AALP_AA8G305100, AALP_AA8G306900, AALP_AA8G307400, AALP_AA8G307500, AALP_AA8G311500, AALP_AA8G316700, AALP_AA8G325900, AALP_AA8G331700, AALP_AA8G351300, AALP_AA8G385200, AALP_AA8G403500, AALP_AA8G411600, AALP_AA8G416300, AALP_AA8G416800, AALP_AA8G417200, AALP_AA8G431700, AALP_AA8G460300, AALP_AA8G478000,
AALP_AA8G482300, AALP_AA8G491500, AALP_AA8G497400, AALP_AA8G513500, AALP_AAs39947U000200, AALP_AAs42177U000100, AALP_AAs45060U000300, AALP_AAs49758U000300, AALP_AAs55428U000400, AALP_AAs56075U000100, AALP_AAs56947U000100, AALP_AAs58574U000300, AALP_AAs65438U000100, AALP_AAs68488U000100, AALP_AAs70920U000100, AALP_AAs71129U000100, AALP_AAs71350U000100, AALP_AAs72314U000300, AALP_AAs72564U000100
